A KEGG organism pathway
Organism: Rhizobium leguminosarum bv. trifolii CB782 (Prokaryotes > Bacteria > Alphaproteobacteria > Rhizobium)
Genes are placed on KEGG's reference pathway by orthology. The organism may not use every step.

Reaction sequence 1
(1) D-Galactonate => 2-Dehydro-3-deoxy-D-galactonate. D-Galactonate <=> 2-Dehydro-3-deoxy-D-galactonate + H2O (R03033, EC 4.2.1.6). Catalysed by galactonate dehydratase: RLEG12_04360, RLEG12_28710, RLEG12_29765, RLEG12_29795.
(2) 2-Dehydro-3-deoxy-D-galactonate => 2-Dehydro-3-deoxy-6-phospho-D-galactonate. ATP + 2-Dehydro-3-deoxy-D-galactonate <=> ADP + 2-Dehydro-3-deoxy-6-phospho-D-galactonate (R03387, EC 2.7.1.58). Catalysed by 2-dehydro-3-deoxygalactonokinase: RLEG12_13885.
(3) 2-Dehydro-3-deoxy-6-phospho-D-galactonate => D-Glyceraldehyde 3-phosphate. 2-Dehydro-3-deoxy-6-phospho-D-galactonate <=> Pyruvate + D-Glyceraldehyde 3-phosphate (R01064, EC 4.1.2.21). Catalysed by 2-dehydro-3-deoxyphosphogalactonate aldolase: RLEG12_13880.
(4) D-Glyceraldehyde 3-phosphate => 3-Phospho-D-glyceroyl phosphate. D-Glyceraldehyde 3-phosphate + Orthophosphate + NAD+ <=> 3-Phospho-D-glyceroyl phosphate + NADH + H+ (R01061, EC 1.2.1.12). Catalysed by glyceraldehyde 3-phosphate dehydrogenase (phosphorylating): gapA (RLEG12_27680).
(5) 3-Phospho-D-glyceroyl phosphate => 3-Phospho-D-glycerate. ATP + 3-Phospho-D-glycerate <=> ADP + 3-Phospho-D-glyceroyl phosphate (R01512, EC 2.7.2.3). Catalysed by phosphoglycerate kinase: pgk (RLEG12_27700).

Reaction sequence 2 (genes listed for only part of it)
(1) D-Galactose <=> alpha-D-Galactose (R10619, EC 5.1.3.3). Catalysed by aldose 1-epimerase: RLEG12_28685, RLEG12_30620.
(2) alpha-D-Galactose => alpha-D-Galactose 1-phosphate. Reaction R01092. No gene is listed for this step.
(3) alpha-D-Galactose 1-phosphate + UDP-glucose <=> UDP-alpha-D-galactose + D-Glucose 1-phosphate. Reaction R00955. No gene is listed for this step.
(4) UDP-alpha-D-galactose <=> UDP-glucose. UDP-glucose <=> UDP-alpha-D-galactose (R00291, EC 5.1.3.2). Catalysed by UDP-glucose 4-epimerase: RLEG12_12460, RLEG12_30890.

Further reactions
- Galactitol => D-Tagatose. Galactitol + NAD+ <=> D-Tagatose + NADH + H+ (R02928, EC 1.1.1.16). Catalysed by galactitol 2-dehydrogenase / sorbitol dehydrogenase: RLEG12_12675, RLEG12_12695.
- D-Tagatose <=> D-Tagatose 6-phosphate. ATP + D-Tagatose <=> ADP + D-Tagatose 6-phosphate (R02927, EC 2.7.1.101). Catalysed by tagatose kinase: RLEG12_12660.
- D-Tagatose 6-phosphate <=> D-Fructose 6-phosphate (R11623, EC 5.1.3.40). Catalysed by D-tagatose 6-phosphate 4-epimerase: RLEG12_12665.
- D-Galactose => D-Galactono-1,4-lactone. D-Galactose + NAD+ <=> D-Galactono-1,4-lactone + NADH + H+ (R01094, EC 1.1.1.48). Catalysed by D-galactose 1-dehydrogenase: RLEG12_16705; galactose dehydrogenase: RLEG12_13890.
- D-Galactose => D-Galactono-1,4-lactone. D-Galactose + NADP+ <=> D-Galactono-1,4-lactone + NADPH + H+ (R01097, EC 1.1.1.120, 1.1.1.48). Catalysed by D-galactose 1-dehydrogenase: RLEG12_16705; galactose dehydrogenase: RLEG12_13890.
- Lactose => alpha-D-Glucose + D-Galactose. Lactose + H2O <=> alpha-D-Glucose + D-Galactose (R01678, EC 3.2.1.23). Catalysed by beta-galactosidase: RLEG12_28750.
- alpha-D-Glucose <=> alpha-D-Glucose 6-phosphate. ATP + alpha-D-Glucose <=> ADP + alpha-D-Glucose 6-phosphate (R01786, EC 2.7.1.2). Catalysed by glucokinase: RLEG12_32195; glucokinase: RLEG12_04705.
- Galactan => D-Galactose. Galactan + H2O <=> D-Galactose + Galactan (R01105, EC 3.2.1.23). Catalysed by beta-galactosidase: RLEG12_28750; beta-galactosidase: RLEG12_23115.
- alpha-D-Galactosyl-(1->3)-1D-myo-inositol <=> D-Galactose + myo-Inositol. alpha-D-Galactosyl-(1->3)-1D-myo-inositol + H2O <=> myo-Inositol + D-Galactose (R01194, EC 3.2.1.22). Catalysed by alpha-galactosidase: RLEG12_03260, RLEG12_03285.
- Raffinose => Sucrose. Raffinose + H2O <=> D-Galactose + Sucrose (R01103, EC 3.2.1.22). Catalysed by alpha-galactosidase: RLEG12_03260, RLEG12_03285.
- Sucrose => D-Glucose + D-Fructose. Sucrose + H2O <=> D-Fructose + D-Glucose (R00801, EC 3.2.1.20, 3.2.1.26). Catalysed by alpha-glucosidase: RLEG12_13160, RLEG12_25405; beta-fructofuranosidase: RLEG12_01745, RLEG12_06185.
- Raffinose => Melibiose. Raffinose + H2O <=> Melibiose + D-Fructose (R02410, EC 3.2.1.26). Catalysed by beta-fructofuranosidase: RLEG12_01745, RLEG12_06185.
- Melibiose => D-Galactose + D-Glucose. Melibiose + H2O <=> D-Galactose + D-Glucose (R01101, EC 3.2.1.22). Catalysed by alpha-galactosidase: RLEG12_03260, RLEG12_03285.
- Stachyose => D-Galactose + Raffinose. Stachyose + H2O <=> Raffinose + D-Galactose (R03634, EC 3.2.1.22). Catalysed by alpha-galactosidase: RLEG12_03260, RLEG12_03285.
- Stachyose => D-Gal alpha 1->6D-Gal alpha 1->6D-Glucose. Stachyose + H2O <=> D-Gal alpha 1->6D-Gal alpha 1->6D-Glucose + D-Fructose (R03635, EC 3.2.1.26). Catalysed by beta-fructofuranosidase: RLEG12_01745, RLEG12_06185.
- D-Gal alpha 1->6D-Gal alpha 1->6D-Glucose => Melibiose + D-Galactose. D-Gal alpha 1->6D-Gal alpha 1->6D-Glucose + H2O <=> D-Galactose + Melibiose (R05549, EC 3.2.1.22). Catalysed by alpha-galactosidase: RLEG12_03260, RLEG12_03285.
- D-Glucose 1-phosphate <=> UDP-glucose. UTP + D-Glucose 1-phosphate <=> Diphosphate + UDP-glucose (R00289, EC 2.7.7.9). Catalysed by UTP--glucose-1-phosphate uridylyltransferase: RLEG12_27985.
- D-Glucose 1-phosphate <=> alpha-D-Glucose 6-phosphate (R00959, EC 5.4.2.2). Catalysed by phosphoglucomutase: RLEG12_28175.
- 3-beta-D-Galactosyl-sn-glycerol <=> Glycerol + D-Galactose. 3-beta-D-Galactosyl-sn-glycerol + H2O <=> D-Galactose + Glycerol (R01104, EC 3.2.1.22). Catalysed by alpha-galactosidase: RLEG12_03260, RLEG12_03285.
- Epimelibiose <=> D-Mannose + D-Galactose. Epimelibiose + H2O <=> D-Mannose + D-Galactose (R01329, EC 3.2.1.22). Catalysed by alpha-galactosidase: RLEG12_03260, RLEG12_03285.
- Melibiitol <=> D-Sorbitol + D-Galactose. Melibiitol + H2O <=> D-Sorbitol + D-Galactose (R02926, EC 3.2.1.22). Catalysed by alpha-galactosidase: RLEG12_03260, RLEG12_03285.

Name of this pathway: Galactose metabolism - Rhizobium leguminosarum bv. trifolii CB782
KEGG pathway rlu00052
Class: Metabolism > Carbohydrate metabolism

Modules complete in this genome
- Galactonate degradation, De Ley-Doudoroff pathway, galactonate => glycerate-3P (M00552)
